One subsystem of AGORA2 Lactobacillus amylovorus GRL1118, a genome-scale metabolic model of Lactobacillus amylovorus GRL1118, version 2.01: 115 reactions and 35 genes.
Reactions are grouped by the subsystem they have in other AGORA2 strains.

- 14-methyl-hexa-decanoyl-ACP + CoA <-> acyl carrier protein + fa12coa,Anteiso-C17:0 CoA Anteisoheptadecanoyl-CoA in the cytoplasm. 14-methyl-hexa-decanoyl-ACP[acyl-carrier-protein] transferase (EC 2.3.1.180), no gene assigned.
- 2-methylbutanoyl-CoA(4-) + acyl carrier protein <-> 2-methylbutanoyl-ACP,2-methylbutyryl-ACP + CoA in the cytoplasm. 2-methylbutanoyl-CoA[acyl-carrier-protein] transferase (EC 2.3.1.180), no gene assigned.
- 15-methyl-hexa-decanoyl-ACP + CoA <-> acyl carrier protein + fa11coa, Iso-C17:0 CoA Isoheptadecanoyl-CoA in the cytoplasm. 15-methyl-hexa-decanoyl-ACP[acyl-carrier-protein] transferase (EC 2.3.1.180), no gene assigned.
- acyl carrier protein + Isovaleryl-CoA <-> 3-methylbutanoyl-ACP,isovaleryl-ACP + CoA in the cytoplasm. 3-methylbutanoyl-CoA[acyl-carrier-protein] transferase (EC 2.3.1.180), no gene assigned.
- acyl carrier protein + Malonyl-CoA -> CoA + Malonyl-[acyl-carrier protein] in the cytoplasm. Malonyl CoAacyl carrier protein S malonyltransferase, no gene assigned.
- 1-isoheptadecanoyl-sn-glycerol 3-phosphate (15-methyl-hexadecanoyl, iso-C17) + fa11coa, Iso-C17:0 CoA Isoheptadecanoyl-CoA -> CoA + 1,2-diisoheptadecanoyl-sn-glycerol 3-phosphate (15-methyl-hexadecanoyl, iso-C17) in the cytoplasm. isoheptadecanoyl-1-acylglycerol-3-phosphate O-acyltransferase (EC 2.3.1.51), encoded by LAB52_RS06425 or LAB52_RS06425.
- CTP + H+ + 1,2-diisoheptadecanoyl-sn-glycerol 3-phosphate (15-methyl-hexadecanoyl, iso-C17) -> CDP-1,2-diisoheptadecanoylglycerol (15-methyl-hexadecanoyl, iso-C17) + Diphosphate in the cytoplasm. isoheptadecanoyl-phosphatidate cytidylyltransferase (EC 2.7.7.41), encoded by LAB52_RS06390 or LAB52_RS06390.
- CDP-1,2-diisoheptadecanoylglycerol (15-methyl-hexadecanoyl, iso-C17) + Glycerol 3-phosphate -> CMP + H+ + Phosphatidylglycerophosphate (15-methyl-hexadecanoyl, iso-C17) in the cytoplasm. isoheptadecanoyl-CDPdiacylglycerolsn-glycerol-3-phosphate 3-phosphatidyltransferase (EC 2.7.8.5), encoded by pgsA or pgsA.
- H2O + Phosphatidylglycerophosphate (15-methyl-hexadecanoyl, iso-C17) -> Phosphatidylglycerol (15-methyl-hexadecanoyl, iso-C17) + phosphate in the cytoplasm. isoheptadecanoyl-Phosphatidylglycerophosphate phosphohydrolase (EC 3.1.3.27), no gene assigned.
- 2 Phosphatidylglycerol (15-methyl-hexadecanoyl, iso-C17) <-> cardiolipin (15-methyl-hexadecanoyl, iso-C17) + Glycerol in the cytoplasm. isoheptadecanoyl-cardiolipin synthase (EC 2.7.8.-), encoded by cls or cls.
- 2 Phosphatidylglycerol (ditetradecanoyl, n-C14:0) <-> cardiolipin (tetratetradecanoyl, n-C14:0) + Glycerol in the cytoplasm. myristoyl-cardiolipin synthase (EC 2.7.8.-), encoded by cls or cls.
- 2 Phosphatidylglycerol (dihexadecanoyl, n-C16:0) <-> cardiolipin (tetrahexadecanoyl, n-C16:0) + Glycerol in the cytoplasm. palmitoyl-cardiolipin synthase (EC 2.7.8.-), encoded by cls or cls.
- 2 Phosphatidylglycerol (dioctadecanoyl, n-C18:0) <-> cardiolipin (tetraoctadecanoyl, n-C18:0) + Glycerol in the cytoplasm. stearoyl-cardiolipin synthase (EC 2.7.8.-), encoded by cls or cls.
- 2 Phosphatidylglycerol (12-methyl-tetradecanoyl, anteiso-C15) <-> cardiolipin (12-methyl-tetradecanoyl, anteiso-C15) + Glycerol in the cytoplasm. anteisopentadecanoyl-cardiolipin synthase (EC 2.7.8.-), encoded by cls or cls.
- 2 Phosphatidylglycerol (14-methyl-hexadecanoyl, anteiso-C17) <-> cardiolipin (14-methyl-hexadecanoyl, anteiso-C17) + Glycerol in the cytoplasm. anteisoheptadecanoyl-cardiolipin synthase (EC 2.7.8.-), encoded by cls or cls.
- 2 Phosphatidylglycerol (12-methyltridecanoyl, iso-C14) <-> cardiolipin (12-methyl-tridecanoyl, iso-C14) + Glycerol in the cytoplasm. isotetradecanoyl-cardiolipin synthase (EC 2.7.8.-), encoded by cls or cls.
- 2 Phosphatidylglycerol (13-methyltetradecanoyl, iso-C15) <-> cardiolipin (13-methyl-tetradecanoyl, iso-C15) + Glycerol in the cytoplasm. isopentadecanoyl-cardiolipin synthase (EC 2.7.8.-), encoded by cls or cls.
- 2 Phosphatidylglycerol (14-methylpentadecanoyl, iso-C16) <-> cardiolipin (14-methyl-pentadecanoyl, iso-C16) + Glycerol in the cytoplasm. isohexadecanoyl-cardiolipin synthase (EC 2.7.8.-), encoded by cls or cls.
- ATP + Glycerol -> ADP + Glycerol 3-phosphate + H+ in the cytoplasm. Glycerol Kinase (EC 2.7.1.30), encoded by glpK or glpK.
- Dodecanoyl-ACP (n-C12:0ACP) + Glycerol 3-phosphate -> 1-acyl-sn-glycerol 3-phosphate(2-) + acyl carrier protein in the cytoplasm. glycerol-3-phosphate acyltransferase (C12:0) (EC 2.3.1.15), encoded by plsX and plsY.
- 1-acyl-sn-glycerol 3-phosphate(2-) + Dodecanoyl-ACP (n-C12:0ACP) -> acyl carrier protein + 1,2-didodecanoyl-sn-glycerol 3-phosphate in the cytoplasm. 1-tetradecanoyl-sn-glycerol 3-phosphate O-acyltransferase (n-C12:0) (EC 2.3.1.51), encoded by LAB52_RS06425 or LAB52_RS06425.
- CTP + H+ + 1,2-didodecanoyl-sn-glycerol 3-phosphate -> CDP-1,2-didodecanoylglycerol + Diphosphate in the cytoplasm. CDP-diacylglycerol synthetase (n-C12:0) (EC 2.7.7.41), encoded by LAB52_RS06390 or LAB52_RS06390.
- CDP-1,2-didodecanoylglycerol + Glycerol 3-phosphate -> CMP + H+ + Phosphatidylglycerophosphate (didodecanoyl, n-C12:0) in the cytoplasm. Phosphatidylglycerol synthase (n-C12:0) (EC 2.7.8.5), encoded by pgsA or pgsA.
- Glycerol 3-phosphate + Myristoyl-ACP (n-C14:0ACP) -> 1-tetradecanoyl-sn-glycerol 3-phosphate + acyl carrier protein in the cytoplasm. glycerol-3-phosphate acyltransferase (C14:0) (EC 2.3.1.15), encoded by plsY and plsX.
- 1-tetradecanoyl-sn-glycerol 3-phosphate + Tetradecanoyl-CoA (n-C14:0CoA) -> CoA + 1,2-ditetradecanoyl-sn-glycerol 3-phosphate in the cytoplasm. myristoyl-1-acylglycerol-3-phosphate O-acyltransferase (EC 2.3.1.51), encoded by LAB52_RS06425 or LAB52_RS06425.
- CTP + H+ + 1,2-ditetradecanoyl-sn-glycerol 3-phosphate -> CDP-1,2-ditetradecanoylglycerol + Diphosphate in the cytoplasm. CDP-diacylglycerol synthetase (n-C14:0) (EC 2.7.7.41), encoded by LAB52_RS06390 or LAB52_RS06390.
- CDP-1,2-ditetradecanoylglycerol + Glycerol 3-phosphate -> CMP + H+ + Phosphatidylglycerophosphate (ditetradecanoyl, n-C14:0) in the cytoplasm. Phosphatidylglycerol synthase (n-C14:0) (EC 2.7.8.5), encoded by pgsA or pgsA.
- 1-tetradecanoyl-sn-glycerol 3-phosphate + Myristoyl-ACP (n-C14:0ACP) -> acyl carrier protein + 1,2-ditetradecanoyl-sn-glycerol 3-phosphate in the cytoplasm. 1-tetradecanoyl-sn-glycerol 3-phosphate O-acyltransferase (n-C14:0) (EC 2.3.1.51), encoded by LAB52_RS06425 or LAB52_RS06425.
- Glycerol 3-phosphate + cis-tetradec-7-enoyl-[acyl-carrier protein] (n-C14:1) -> 1-tetradec-7-enoyl-sn-glycerol 3-phosphate + acyl carrier protein in the cytoplasm. glycerol-3-phosphate acyltransferase (C14:1) (EC 2.3.1.15), encoded by plsX and plsY.
- 1-tetradec-7-enoyl-sn-glycerol 3-phosphate + cis-tetradec-7-enoyl-[acyl-carrier protein] (n-C14:1) -> acyl carrier protein + 1,2-ditetradec-7-enoyl-sn-glycerol 3-phosphate in the cytoplasm. 1-tetradec-7-enoyl-sn-glycerol 3-phosphate O-acyltransferase (n-C14:1) (EC 2.3.1.51), encoded by LAB52_RS06425 or LAB52_RS06425.
- CTP + H+ + 1,2-ditetradec-7-enoyl-sn-glycerol 3-phosphate -> CDP-1,2-ditetradec-7-enoylglycerol + Diphosphate in the cytoplasm. CDP-diacylglycerol synthetase (n-C14:1) (EC 2.7.7.41), encoded by LAB52_RS06390 or LAB52_RS06390.
- CDP-1,2-ditetradec-7-enoylglycerol + Glycerol 3-phosphate -> CMP + H+ + Phosphatidylglycerophosphate (ditetradec-7-enoyl, n-C14:1) in the cytoplasm. Phosphatidylglycerol synthase (n-C14:1) (EC 2.7.8.5), encoded by pgsA or pgsA.
- Glycerol 3-phosphate + Palmitoyl-ACP (n-C16:0ACP) -> 1-hexadecanoyl-sn-glycerol 3-phosphate + acyl carrier protein in the cytoplasm. glycerol-3-phosphate acyltransferase (C16:0) (EC 2.3.1.15), encoded by plsY and plsX.
- 1-hexadecanoyl-sn-glycerol 3-phosphate + Palmitoyl-CoA (n-C16:0CoA) -> CoA + 1,2-dihexadecanoyl-sn-glycerol 3-phosphate in the cytoplasm. palmitoyl-1-acylglycerol-3-phosphate O-acyltransferase (EC 2.3.1.51), encoded by LAB52_RS06425 or LAB52_RS06425.
- CTP + H+ + 1,2-dihexadecanoyl-sn-glycerol 3-phosphate -> CDP-1,2-dihexadecanoylglycerol + Diphosphate in the cytoplasm. CDP-diacylglycerol synthetase (n-C16:0) (EC 2.7.7.41), encoded by LAB52_RS06390 or LAB52_RS06390.
- CDP-1,2-dihexadecanoylglycerol + Glycerol 3-phosphate -> CMP + H+ + Phosphatidylglycerophosphate (dihexadecanoyl, n-C16:0) in the cytoplasm. Phosphatidylglycerol synthase (n-C16:0) (EC 2.7.8.5), encoded by pgsA or pgsA.
- 1-hexadecanoyl-sn-glycerol 3-phosphate + Palmitoyl-ACP (n-C16:0ACP) -> acyl carrier protein + 1,2-dihexadecanoyl-sn-glycerol 3-phosphate in the cytoplasm. 1-hexadecanoyl-sn-glycerol 3-phosphate O-acyltransferase (n-C16:0) (EC 2.3.1.51), encoded by LAB52_RS06425 or LAB52_RS06425.
- Glycerol 3-phosphate + cis-hexadec-9-enoyl-[acyl-carrier protein] (n-C16:1) -> 1-hexadec-9-enoyl-sn-glycerol 3-phosphate + acyl carrier protein in the cytoplasm. glycerol-3-phosphate acyltransferase (C16:1) (EC 2.3.1.15), encoded by plsY and plsX.
- 1-hexadec-9-enoyl-sn-glycerol 3-phosphate + cis-hexadec-9-enoyl-[acyl-carrier protein] (n-C16:1) -> acyl carrier protein + 1,2-dihexadec-9-enoyl-sn-glycerol 3-phosphate in the cytoplasm. 1-hexadec-7-enoyl-sn-glycerol 3-phosphate O-acyltransferase (n-C16:1) (EC 2.3.1.51), encoded by LAB52_RS06425 or LAB52_RS06425.
- CTP + H+ + 1,2-dihexadec-9-enoyl-sn-glycerol 3-phosphate -> CDP-1,2-dihexadec-9-enoylglycerol + Diphosphate in the cytoplasm. CDP-diacylglycerol synthetase (n-C16:1) (EC 2.7.7.41), encoded by LAB52_RS06390 or LAB52_RS06390.
- CDP-1,2-dihexadec-9-enoylglycerol + Glycerol 3-phosphate -> CMP + H+ + Phosphatidylglycerophosphate (dihexadec-9-enoyl, n-C16:1) in the cytoplasm. Phosphatidylglycerol synthase (n-C16:1) (EC 2.7.8.5), encoded by pgsA or pgsA.
- Glycerol 3-phosphate + Octadecanoyl-ACP (n-C18:0ACP) -> 1-octadecanoyl-sn-glycerol 3-phosphate + acyl carrier protein in the cytoplasm. glycerol-3-phosphate acyltransferase (C18:0) (EC 2.3.1.15), encoded by plsY and plsX.
- 1-octadecanoyl-sn-glycerol 3-phosphate + Stearoyl-CoA (n-C18:0CoA) -> CoA + 1,2-dioctadecanoyl-sn-glycerol 3-phosphate in the cytoplasm. stearoyl-1-acylglycerol-3-phosphate O-acyltransferase (EC 2.3.1.51), encoded by LAB52_RS06425 or LAB52_RS06425.
- CTP + H+ + 1,2-dioctadecanoyl-sn-glycerol 3-phosphate -> CDP-1,2-dioctadecanoylglycerol + Diphosphate in the cytoplasm. CDP-diacylglycerol synthetase (n-C18:0) (EC 2.7.7.41), encoded by LAB52_RS06390 or LAB52_RS06390.
- CDP-1,2-dioctadecanoylglycerol + Glycerol 3-phosphate -> CMP + H+ + Phosphatidylglycerophosphate (dioctadecanoyl, n-C18:0) in the cytoplasm. Phosphatidylglycerol synthase (n-C18:0) (EC 2.7.8.5), encoded by pgsA or pgsA.
- H2O + Phosphatidylglycerophosphate (dioctadecanoyl, n-C18:0) -> Phosphatidylglycerol (dioctadecanoyl, n-C18:0) + phosphate in the cytoplasm. phosphatidylglycerol phosphate phosphatase (n-C18:0) (EC 3.1.3.27), no gene assigned.
- CDP-1,2-dioctadecanoylglycerol + L-serine -> CMP + H+ + phosphatidylserine (dioctadecanoyl, n-C18:0) in the cytoplasm. Phosphatidylserine syntase (n-C18:0) (EC 2.7.8.8), no gene assigned.
- H+ + phosphatidylserine (dioctadecanoyl, n-C18:0) -> CO2 + phosphatidylethanolamine (dioctadecanoyl, n-C18:0) in the cytoplasm. Phosphatidylserine decarboxylase (n-C18:0) (EC 4.1.1.65), no gene assigned.
- 1-octadecanoyl-sn-glycerol 3-phosphate + Octadecanoyl-ACP (n-C18:0ACP) -> acyl carrier protein + 1,2-dioctadecanoyl-sn-glycerol 3-phosphate in the cytoplasm. 1-octadecanoyl-sn-glycerol 3-phosphate O-acyltransferase (n-C18:0) (EC 2.3.1.51), encoded by LAB52_RS06425 or LAB52_RS06425.
- Glycerol 3-phosphate + cis-octadec-11-enoyl-[acyl-carrier protein] (n-C18:1) -> 1-octadec-11-enoyl-sn-glycerol 3-phosphate + acyl carrier protein in the cytoplasm. glycerol-3-phosphate acyltransferase (C18:1) (EC 2.3.1.15), encoded by plsY and plsX.
- 1-octadec-11-enoyl-sn-glycerol 3-phosphate + cis-octadec-11-enoyl-[acyl-carrier protein] (n-C18:1) -> acyl carrier protein + 1,2-dioctadec-11-enoyl-sn-glycerol 3-phosphate in the cytoplasm. 1-octadec-7-enoyl-sn-glycerol 3-phosphate O-acyltransferase (n-C18:1) (EC 2.3.1.51), encoded by LAB52_RS06425 or LAB52_RS06425.
- CTP + H+ + 1,2-dioctadec-11-enoyl-sn-glycerol 3-phosphate -> CDP-1,2-dioctadec-11-enoylglycerol + Diphosphate in the cytoplasm. CDP-diacylglycerol synthetase (n-C18:1) (EC 2.7.7.41), encoded by LAB52_RS06390 or LAB52_RS06390.
- CDP-1,2-dioctadec-11-enoylglycerol + Glycerol 3-phosphate -> CMP + H+ + Phosphatidylglycerophosphate (dioctadec-11-enoyl, n-C18:1) in the cytoplasm. Phosphatidylglycerol synthase (n-C18:1) (EC 2.7.8.5), encoded by pgsA or pgsA.
- fa4coa,Anteiso-C15:0 CoA Anteisopentadecanoyl-CoA + Glycerol 3-phosphate + H+ -> 1-anteisopentadecanoyl-sn-glycerol 3-phosphate (12-methyl-tetradecanoyl, anteiso-C15) + CoA in the cytoplasm. anteisopentadecanoyl-glycerol-3-phosphate O-acyltransferase (EC 2.3.1.15), encoded by plsX and plsY.
- 1-anteisopentadecanoyl-sn-glycerol 3-phosphate (12-methyl-tetradecanoyl, anteiso-C15) + fa4coa,Anteiso-C15:0 CoA Anteisopentadecanoyl-CoA -> CoA + H+ + 1,2-dianteisopentadecanoyl-sn-glycerol 3-phosphate (12-methyl-tetradecanoyl, anteiso-C15) in the cytoplasm. anteisopentadecanoyl-1-acylglycerol-3-phosphate O-acyltransferase (EC 2.3.1.51), encoded by LAB52_RS06425 or LAB52_RS06425.
- CTP + H+ + 1,2-dianteisopentadecanoyl-sn-glycerol 3-phosphate (12-methyl-tetradecanoyl, anteiso-C15) -> CDP-1,2-dianteisopentadecanoylglycerol (12-methyl-tetradecanoyl, anteiso-C15) + Diphosphate in the cytoplasm. anteisopentadecanoyl-phosphatidate cytidylyltransferase (EC 2.7.7.41), encoded by LAB52_RS06390 or LAB52_RS06390.
- CDP-1,2-dianteisopentadecanoylglycerol (12-methyl-tetradecanoyl, anteiso-C15) + Glycerol 3-phosphate -> CMP + H+ + Phosphatidylglycerophosphate (12-methyl-tetradecanoyl, anteiso-C15) in the cytoplasm. anteisopentadecanoyl-CDPdiacylglycerolsn-glycerol-3-phosphate 3-phosphatidyltransferase (EC 2.7.8.5), encoded by pgsA or pgsA.
- fa12coa,Anteiso-C17:0 CoA Anteisoheptadecanoyl-CoA + Glycerol 3-phosphate -> 1-anteisoheptadecanoyl-sn-glycerol 3-phosphate (14-methyl-hexadecanoyl, anteiso-C17) + CoA in the cytoplasm. anteisoheptadecanoyl-glycerol-3-phosphate O-acyltransferase (EC 2.3.1.15), encoded by plsX and plsY.
- 1-anteisoheptadecanoyl-sn-glycerol 3-phosphate (14-methyl-hexadecanoyl, anteiso-C17) + fa12coa,Anteiso-C17:0 CoA Anteisoheptadecanoyl-CoA -> CoA + 1,2-dianteisoheptadecanoyl-sn-glycerol 3-phosphate (14-methyl-hexadecanoyl, anteiso-C17) in the cytoplasm. anteisoheptadecanoyl-1-acylglycerol-3-phosphate O-acyltransferase (EC 2.3.1.51), encoded by LAB52_RS06425 or LAB52_RS06425.
- CTP + H+ + 1,2-dianteisoheptadecanoyl-sn-glycerol 3-phosphate (14-methyl-hexadecanoyl, anteiso-C17) -> CDP-1,2-dianteisoheptadecanoylglycerol (14-methyl-hexadecanoyl, anteiso-C17) + Diphosphate in the cytoplasm. anteisoheptadecanoyl-phosphatidate cytidylyltransferase (EC 2.7.7.41), encoded by LAB52_RS06390 or LAB52_RS06390.
- CDP-1,2-dianteisoheptadecanoylglycerol (14-methyl-hexadecanoyl, anteiso-C17) + Glycerol 3-phosphate -> CMP + H+ + Phosphatidylglycerophosphate (14-methyl-hexadecanoyl, anteiso-C17) in the cytoplasm. anteisoheptadecanoyl-CDPdiacylglycerolsn-glycerol-3-phosphate 3-phosphatidyltransferase (EC 2.7.8.5), encoded by pgsA or pgsA.
- H2O + Phosphatidylglycerophosphate (14-methyl-hexadecanoyl, anteiso-C17) -> Phosphatidylglycerol (14-methyl-hexadecanoyl, anteiso-C17) + phosphate in the cytoplasm. anteisoheptadecanoyl-Phosphatidylglycerophosphate phosphohydrolase (EC 3.1.3.27), no gene assigned.
- CDP-1,2-dianteisoheptadecanoylglycerol (14-methyl-hexadecanoyl, anteiso-C17) + L-serine -> CMP + H+ + Phosphatidylserine (14-methyl-hexadecanoyl, anteiso-C17) in the cytoplasm. anteisoheptadecanoyl-CDPdiacylglycerol-serine O-phosphatidyltransferase (EC 2.7.8.8), no gene assigned.
- H+ + Phosphatidylserine (14-methyl-hexadecanoyl, anteiso-C17) -> CO2 + Phosphatidylethanolamine (14-methyl-hexadecanoyl, anteiso-C17) in the cytoplasm. anteisoheptadecanoyl-phosphatidylserine decarboxylase (EC 4.1.1.65), no gene assigned.
- Glycerol 3-phosphate + H+ + fa1coa,Iso-C14:0 CoA Isotetradecanoyl-CoA -> 1-isotetradecanoyl-sn-glycerol 3-phosphate (12-methyl-tridecanoyl, iso-C14) + CoA in the cytoplasm. isotetradecanoyl-glycerol-3-phosphate O-acyltransferase (EC 2.3.1.15), encoded by plsX and plsY.
- 1-isotetradecanoyl-sn-glycerol 3-phosphate (12-methyl-tridecanoyl, iso-C14) + fa1coa,Iso-C14:0 CoA Isotetradecanoyl-CoA -> CoA + H+ + 1,2-diisotetradecanoyl-sn-glycerol 3-phosphate (12-methyl-tridecanoyl, iso-C14) in the cytoplasm. isotetradecanoyl-1-acylglycerol-3-phosphate O-acyltransferase (EC 2.3.1.51), encoded by LAB52_RS06425 or LAB52_RS06425.
- CTP + H+ + 1,2-diisotetradecanoyl-sn-glycerol 3-phosphate (12-methyl-tridecanoyl, iso-C14) -> CDP-1,2-diisotetradecanoylglycerol (12-methyl-tridecanoyl, iso-C14) + Diphosphate in the cytoplasm. isotetradecanoyl-phosphatidate cytidylyltransferase (EC 2.7.7.41), encoded by LAB52_RS06390 or LAB52_RS06390.
- CDP-1,2-diisotetradecanoylglycerol (12-methyl-tridecanoyl, iso-C14) + Glycerol 3-phosphate -> CMP + H+ + Phosphatidylglycerophosphate (12-methyltridecanoyl, iso-C14) in the cytoplasm. isotetradecanoyl-CDPdiacylglycerolsn-glycerol-3-phosphate 3-phosphatidyltransferase (EC 2.7.8.5), encoded by pgsA or pgsA.
- Glycerol 3-phosphate + H+ + fa3coa,Iso-C15:0 CoA Isopentadecanoyl-CoA -> 1-isopentadecanoyl-sn-glycerol 3-phosphate (13-methyl-tetradecanoyl, iso-C15) + CoA in the cytoplasm. isopentadecanoyl-glycerol-3-phosphate O-acyltransferase (EC 2.3.1.15), encoded by plsX and plsY.
- 1-isopentadecanoyl-sn-glycerol 3-phosphate (13-methyl-tetradecanoyl, iso-C15) + fa3coa,Iso-C15:0 CoA Isopentadecanoyl-CoA -> CoA + H+ + 1,2-diisopentadecanoyl-sn-glycerol 3-phosphate (13-methyl-tetradecanoyl, iso-C15) in the cytoplasm. isopentadecanoyl-1-acylglycerol-3-phosphate O-acyltransferase (EC 2.3.1.51), encoded by LAB52_RS06425 or LAB52_RS06425.
- CTP + H+ + 1,2-diisopentadecanoyl-sn-glycerol 3-phosphate (13-methyl-tetradecanoyl, iso-C15) -> CDP-1,2-diisopentadecanoylglycerol (13-methyl-tetradecanoyl, iso-C15) + Diphosphate in the cytoplasm. isopentadecanoyl-phosphatidate cytidylyltransferase (EC 2.7.7.41), encoded by LAB52_RS06390 or LAB52_RS06390.
- CDP-1,2-diisopentadecanoylglycerol (13-methyl-tetradecanoyl, iso-C15) + Glycerol 3-phosphate -> CMP + H+ + Phosphatidylglycerophosphate (13-methyltetradecanoyl, iso-C15) in the cytoplasm. isopentadecanoyl-CDPdiacylglycerolsn-glycerol-3-phosphate 3-phosphatidyltransferase (EC 2.7.8.5), encoded by pgsA or pgsA.
- Glycerol 3-phosphate + H+ + fa6coa,Iso-C16:0 CoA Isohexadecanoyl-CoA -> 1-isohexadecanoyl-sn-glycerol 3-phosphate (14-methyl-pentadecanoyl, iso-C16) + CoA in the cytoplasm. isohexadecanoyl-glycerol-3-phosphate O-acyltransferase (EC 2.3.1.15), encoded by plsX and plsY.
- 1-isohexadecanoyl-sn-glycerol 3-phosphate (14-methyl-pentadecanoyl, iso-C16) + fa6coa,Iso-C16:0 CoA Isohexadecanoyl-CoA -> CoA + H+ + 1,2-diisohexadecanoyl-sn-glycerol 3-phosphate (14-methyl-pentadecanoyl, iso-C16) in the cytoplasm. isohexadecanoyl-1-acylglycerol-3-phosphate O-acyltransferase (EC 2.3.1.51), encoded by LAB52_RS06425 or LAB52_RS06425.
- CTP + H+ + 1,2-diisohexadecanoyl-sn-glycerol 3-phosphate (14-methyl-pentadecanoyl, iso-C16) -> CDP-1,2-diisohexadecanoylglycerol (14-methyl-pentadecanoyl, iso-C16) + Diphosphate in the cytoplasm. isohexadecanoyl-phosphatidate cytidylyltransferase (EC 2.7.7.41), encoded by LAB52_RS06390 or LAB52_RS06390.
- CDP-1,2-diisohexadecanoylglycerol (14-methyl-pentadecanoyl, iso-C16) + Glycerol 3-phosphate -> CMP + H+ + Phosphatidylglycerophosphate (14-methylpentadecanoyl, iso-C16) in the cytoplasm. isohexadecanoyl-CDPdiacylglycerolsn-glycerol-3-phosphate 3-phosphatidyltransferase (EC 2.7.8.5), encoded by pgsA or pgsA.
- Glycerol 3-phosphate + fa11coa, Iso-C17:0 CoA Isoheptadecanoyl-CoA -> 1-isoheptadecanoyl-sn-glycerol 3-phosphate (15-methyl-hexadecanoyl, iso-C17) + CoA in the cytoplasm. isoheptadecanoyl-glycerol-3-phosphate O-acyltransferase (EC 2.3.1.15), encoded by plsY and plsX.
- CTP + Glycerol 3-phosphate + H+ -> CDPglycerol + Diphosphate in the cytoplasm. glycerol-3-phosphate cytidylyltransferase (EC 2.7.7.39), encoded by tagD or tagD.
- Glycerol 3-phosphate + NAD+ <-> Dihydroxyacetone phosphate + H+ + NADH in the cytoplasm. Glycerol-3-Phosphate Dehydrogenase (NAD) (EC 1.1.1.94), encoded by LAB52_RS03480 or LAB52_RS03480.
- Dihydroxyacetone phosphate + H2O -> glycerone + phosphate in the cytoplasm. Alkaline Phosphatase (EC 3.1.3.1), encoded by LAB52_RS03870 or pglZ or LAB52_RS04780 or LAB52_RS06850 or LAB52_RS03100.
- ATP + glycerone -> ADP + Dihydroxyacetone phosphate + H+ in the cytoplasm. dihydroxyacetone kinase (EC 2.7.1.29), encoded by LAB52_RS08435 or LAB52_RS08430 or WP_041810536.1.
- Acyl coenzyme A + Dihydroxyacetone phosphate <-> 1-acylglycerone 3-phosphate(2-) + CoA + H+ in the cytoplasm. Acyl-CoA:glycerone-phosphate O-acyltransferase, encoded by LAB52_RS06265 or WP_014565928.1.
- Glycerol 3-phosphate + NADP+ -> Dihydroxyacetone phosphate + H+ + NADPH in the cytoplasm. glycerol-3-phosphate dehydrogenase (NADP) (EC 1.1.1.94), encoded by LAB52_RS03480 or LAB52_RS03480.
- Glycerol 3-phosphate + Ubiquinone-8 -> Dihydroxyacetone phosphate + Ubiquinol-8 in the cytoplasm. glycerol-3-phosphate dehydrogenase (ubiquinone-8) (EC 1.1.99.5), encoded by LAB52_RS03480.
- FAD + Glycerol 3-phosphate -> Dihydroxyacetone phosphate + FADH2 in the cytoplasm. glycerol 3 phosphate dehydrogenase FAD (EC 1.1.5.3), encoded by LAB52_RS03480.
- Glycerophosphodiester + H2O <-> Glycerol 3-phosphate + H+ + alcohol in the cytoplasm. Glycerophosphodiester glycerophosphohydrolase, encoded by LAB52_RS00545.
- CDP-1,2-diisoheptadecanoylglycerol (15-methyl-hexadecanoyl, iso-C17) + L-serine -> CMP + H+ + Phosphatidylserine (15-methyl-hexadecanoyl, iso-C17) in the cytoplasm. isoheptadecanoyl-CDPdiacylglycerol-serine O-phosphatidyltransferase (EC 2.7.8.8), no gene assigned.
- H+ + Phosphatidylserine (15-methyl-hexadecanoyl, iso-C17) -> CO2 + Phosphatidylethanolamine (15-methyl-hexadecanoyl, iso-C17) in the cytoplasm. isoheptadecanoyl-phosphatidylserine decarboxylase (EC 4.1.1.65), no gene assigned.
- CTP + D-Fructose 6-phosphate <-> CDP + D-Fructose 1,6-bisphosphate + H+ in the cytoplasm. CTP:D-fructose-6-phosphate 1-phosphotransferase, encoded by LAB52_RS09385 or LAB52_RS09380.
- 1,2-Diacyl-sn-glycerol (didodecanoyl, n-C12:0) + ATP -> ADP + H+ + 1,2-didodecanoyl-sn-glycerol 3-phosphate in the cytoplasm. diacylglycerol kinase (n-C12:0) (EC 2.7.1.107), encoded by LAB52_RS02845 or LAB52_RS04565.
- 1,2-Diacyl-sn-glycerol (ditetradecanoyl, n-C14:0) + ATP -> ADP + H+ + 1,2-ditetradecanoyl-sn-glycerol 3-phosphate in the cytoplasm. diacylglycerol kinase (n-C14:0) (EC 2.7.1.107), encoded by LAB52_RS04565 or LAB52_RS02845.
- 1,2-Diacyl-sn-glycerol (ditetradec-7-enoyl, n-C14:1) + ATP -> ADP + H+ + 1,2-ditetradec-7-enoyl-sn-glycerol 3-phosphate in the cytoplasm. diacylglycerol kinase (n-C14:1) (EC 2.7.1.107), encoded by LAB52_RS04565 or LAB52_RS02845.
- 1,2-Diacyl-sn-glycerol (dihexadecanoyl, n-C16:0) + ATP -> ADP + H+ + 1,2-dihexadecanoyl-sn-glycerol 3-phosphate in the cytoplasm. diacylglycerol kinase (n-C16:0) (EC 2.7.1.107), encoded by LAB52_RS04565 or LAB52_RS02845.
- 1,2-Diacyl-sn-glycerol (dihexadec-9-enoyl, n-C16:1) + ATP -> ADP + H+ + 1,2-dihexadec-9-enoyl-sn-glycerol 3-phosphate in the cytoplasm. diacylglycerol kinase (n-C16:1) (EC 2.7.1.107), encoded by LAB52_RS02845 or LAB52_RS04565.
- 1,2-Diacyl-sn-glycerol (dioctadecanoyl, n-C18:0) + ATP -> ADP + H+ + 1,2-dioctadecanoyl-sn-glycerol 3-phosphate in the cytoplasm. diacylglycerol kinase (n-C18:0) (EC 2.7.1.107), encoded by LAB52_RS04565 or LAB52_RS02845.
- 1,2-Diacyl-sn-glycerol (dioctadec-11-enoyl, n-C18:1) + ATP -> ADP + H+ + 1,2-dioctadec-11-enoyl-sn-glycerol 3-phosphate in the cytoplasm. diacylglycerol kinase (n-C18:1) (EC 2.7.1.107), encoded by LAB52_RS04565 or LAB52_RS02845.
- (2-Aminoethyl)phosphonate + CTP + H+ -> CMP-2-aminoethylphosphonate + Diphosphate in the cytoplasm. Ethanolamine-Phosphate Cytidylyltransferase (EC 2.7.7.14), encoded by LAB52_RS07585.
- Glycerol 1,2-cyclic phosphate + H2O <-> DL-Glyceryl 1-phosphate in the cytoplasm. Glycerol 1,2-cyclic phosphate 2-glycerophosphohydrolase, encoded by LAB52_RS00545.
- sn-Glycero-3-phosphocholine + H2O -> Choline + Glycerol 3-phosphate + H+ in the cytoplasm. Glycerophosphodiester Phosphodiesterase (Glycerophosphocholine) (EC 3.1.4.2, 3.1.4.46), encoded by LAB52_RS02650 or LAB52_RS00545 or LAB52_RS02105 or LAB52_RS02650 or LAB52_RS02105 or LAB52_RS00545.
- Choline + NADP+ <-> betaine aldehyde + H+ + NADPH in the cytoplasm. Choline dehydrogenase (NADP), encoded by adhE.
- ATP + Choline -> ADP + choline phosphate(1-) + H+ in the cytoplasm. Choline Kinase (EC 2.7.1.32), encoded by mvk or mvk.
- sn-Glycero-3-phosphoethanolamine + H2O -> Ethanolamine + Glycerol 3-phosphate + H+ in the cytoplasm. Glycerophosphodiester phosphodiesterase (Glycerophosphoethanolamine) (EC 3.1.4.46), encoded by LAB52_RS02105 or LAB52_RS02105 or LAB52_RS02650 or LAB52_RS02650 or LAB52_RS00545 or LAB52_RS00545.
- Glycerophosphoglycerol + H2O -> Glycerol 3-phosphate + Glycerol + H+ in the cytoplasm. Glycerophosphodiester phosphodiesterase (Glycerophosphoglycerol) (EC 3.1.4.46), encoded by LAB52_RS00545 or LAB52_RS02650 or LAB52_RS02105 or LAB52_RS02650 or LAB52_RS02105.
- 1,2-Dianteisoheptadecanoyl-sn-glycerol + ATP -> ADP + H+ + 1,2-dianteisoheptadecanoyl-sn-glycerol 3-phosphate (14-methyl-hexadecanoyl, anteiso-C17) in the cytoplasm. anteisoheptadecanoyl-Diacylglycerol kinase (EC 2.7.1.107), encoded by LAB52_RS04565 or LAB52_RS02845.
- 1,2-Dianteisopentadecanoyl-sn-glycerol + ATP -> ADP + H+ + 1,2-dianteisopentadecanoyl-sn-glycerol 3-phosphate (12-methyl-tetradecanoyl, anteiso-C15) in the cytoplasm. anteisopentadecanoyl-Diacylglycerol kinase (EC 2.7.1.107), encoded by LAB52_RS02845 or LAB52_RS04565.
- 1,2-Diisoheptadecanoyl-sn-glycerol + ATP -> ADP + H+ + 1,2-diisoheptadecanoyl-sn-glycerol 3-phosphate (15-methyl-hexadecanoyl, iso-C17) in the cytoplasm. isoheptadecanoyl-Diacylglycerol kinase (EC 2.7.1.107), encoded by LAB52_RS04565 or LAB52_RS02845.
- 1,2-Diisohexadecanoyl-sn-glycerol + ATP -> ADP + H+ + 1,2-diisohexadecanoyl-sn-glycerol 3-phosphate (14-methyl-pentadecanoyl, iso-C16) in the cytoplasm. isohexadecanoyl-Diacylglycerol kinase (EC 2.7.1.107), encoded by LAB52_RS04565 or LAB52_RS02845.
- 1,2-Diisopentadecanoyl-sn-glycerol + ATP -> ADP + H+ + 1,2-diisopentadecanoyl-sn-glycerol 3-phosphate (13-methyl-tetradecanoyl, iso-C15) in the cytoplasm. isopentadecanoyl-Diacylglycerol kinase (EC 2.7.1.107), encoded by LAB52_RS02845 or LAB52_RS04565.
- 1,2-Diisotetradecanoyl-sn-glycerol + ATP -> ADP + H+ + 1,2-diisotetradecanoyl-sn-glycerol 3-phosphate (12-methyl-tridecanoyl, iso-C14) in the cytoplasm. isotetradecanoyl-Diacylglycerol kinase (EC 2.7.1.107), encoded by LAB52_RS04565 or LAB52_RS02845.
- 2-Acyl-Sn-Glycero-3-Phosphocholine <-> lysophosphatidylcholine in the cytoplasm. Lysolecithin 2,3-acylmutase, encoded by glmM or glmM.
- Acetoacetyl-ACP + CO2 + CoA -> Acetyl-CoA + H+ + Malonyl-[acyl-carrier protein] in the cytoplasm. Malonyl-ACP synthase, no gene assigned.
- Acetyl-CoA + H2O + 2,3,4,5-Tetrahydrodipicolinate <-> N Acetyl L 2 amino 6 oxopimelate + CoA in the cytoplasm. apolipoprotein N acyl transferase (EC 2.3.1.-), encoded by 695562.4.507.peg or 695562.4.846.peg or 695562.4.928.peg.
- H2O + Serine phosphoethanolamine <-> O-phosphonatoethanaminium(1-) + H+ + L-serine in the cytoplasm. Serine-phosphoethanolamine ethanolaminephosphohydrolase, encoded by LAB52_RS05860.
- CTP + O-phosphonatoethanaminium(1-) + H+ -> CDP-ethanolamine(1-) + Diphosphate in the cytoplasm. Phosphoethanolamine Cytidyltransferase (EC 2.7.7.14), encoded by LAB52_RS07585.
- 1-alkyl 2-acylglycerol + CDP-ethanolamine(1-) + H+ -> 1-alkyl 2-acylglycerol 3-phosphoethanolamine + CMP + H2O in the cytoplasm. Alkyl Acylglycerol Phosphoethanolamine Transferase, encoded by mraY or mraY.

Genes: LAB52_RS06425, mraY, LAB52_RS03870, pglZ, LAB52_RS04780, LAB52_RS06850, LAB52_RS03100, 695562.4.507.peg, 695562.4.846.peg, 695562.4.928.peg, adhE, mvk, cls, LAB52_RS09385, LAB52_RS09380, LAB52_RS02845, LAB52_RS04565, LAB52_RS06390, LAB52_RS08435, LAB52_RS08430, WP_041810536.1, LAB52_RS07585, plsX, plsY, tagD, LAB52_RS03480, LAB52_RS00545, glpK, LAB52_RS02650, LAB52_RS02105, LAB52_RS06265, WP_014565928.1, glmM, pgsA, LAB52_RS05860

Subsystem: Glycerophospholipid metabolism